Pathway: Alcoholism - Dipodomys spectabilis (banner-tailed kangaroo rat)
KEGG pathway dsp05034
Organism: Dipodomys spectabilis (banner-tailed kangaroo rat) (Eukaryotes > Animals > Mammals > Rodents)
Projected from a reference pathway through KEGG orthologs, so not all of it need apply to this organism.
Class: Human Diseases > Substance dependence

[Interactions and regulation (reference wiring, genes placed by orthology)]
* Ethanol inhibits Grin1 group (Grin1, Grin2a, Grin2b, Grin2c, Grin2d, Grin3a, Grin3b).
* Hdac1 group (Hdac1, Hdac2, Hdac3, Hdac5, Hdac4, Hdac6, Hdac7, Hdac9, Hdac10, Hdac11, 122120682 [HDAC8]) binds the complex of 122097097 [H2A] group (122097097 [H2A], 122098950 [H2A], 122100912 [H2A], 122109300 [H2A], 122109301 [H2A], 122109303 [H2A], 122109304 [H2A], 122110321 [H2A], 122111070 [H2A], 122111268 [H2A], 122111290 [H2A], 122111385 [H2A], 122111453 [H2A], 122111532 [H2A], 122111533 [H2A], 122111534 [H2A], 122111535 [H2A], 122111536 [H2A], 122111537 [H2A], 122111538 [H2A], 122111539 [H2A], 122120968 [H2A], 122122265 [H2A], 122127187 [H2A], 122128089 [H2A], 122128178 [H2A], 122128179 [H2A], 122128184 [H2A]) + 122098951 [H2B] group (122098951 [H2B], 122109305 [H2B], 122109306 [H2B], 122109443 [H2B], 122111350 [H2B], 122111351 [H2B], 122111386 [H2B], 122111454 [H2B], 122111540 [H2B], 122111541 [H2B], 122111542 [H2B], 122111543 [H2B], 122111544 [H2B], 122111545 [H2B], 122111546 [H2B], 122111547 [H2B], 122111550 [H2B], 122114930 [H2B], 122114931 [H2B], 122117103 [H2B]).
* Hat1 binds the complex of 122101015 [H4] group (122101015 [H4], 122109307 [H4], 122111474 [H4], 122111551 [H4], 122111552 [H4]) + 122094939 [H3] group (122094939 [H3], 122109276 [H3], 122109298 [H3], 122111234 [H3], 122111387 [H3], 122111388 [H3], 122111530 [H3], 122111556 [H3], 122111557 [H3], 122126781 [H3]).
* Dopamine activates Drd2 and Drd1.
* Drd2 activates Gnai2 group (Gnai2, Gnai3, Gnai1, Gnao1, Gnb1, Gnb2, Gnb4, Gnb5, Gng2, Gng3, Gng4, Gng5, Gng7, Gng8, Gng10, Gng11, Gng12, Gng13, Gngt1, Gngt2, 122115548 [GNG5], 122115891 [GNG5], 122122831 [GNG5], 122104437 [GNG10], 122113091 [GNG10]).
* Gnai2 group activates Adcy5.
* Adcy5 activates 3',5'-Cyclic AMP.
* 3',5'-Cyclic AMP activates Prkacb/Prkaca.
* Prkacb/Prkaca activates Creb1 group (Creb1, Atf2, Atf4, Creb3l3, Creb3l1, Creb3l2, Creb3l4, Creb3, Creb5, Atf6b) by phosphorylation.
* Creb1 group induces expression of Crh, Npy and Bdnf.
* Bdnf activates Ntrk2.
* Drd1 activates 122124612 [GNAS]/122124614 [GNAS].
* 122124612 [GNAS]/122124614 [GNAS] activates Adcy5.
* Ethanol inhibits Slc29a1/Slc29a2/Slc29a3.
* Adenosine activates Adora2a/Adora2b.
* Adora2a/Adora2b activates 122124612 [GNAS]/122124614 [GNAS].
* Sos1/Sos2 activates Hras/Kras/Nras.
* Hras/Kras/Nras activates Araf/Braf/Raf1.
* Araf/Braf/Raf1 activates Map2k1 by phosphorylation.
* Map2k1 activates Mapk1/Mapk3 by phosphorylation.
* Mapk1/Mapk3 indirectly induces expression of Pdyn.
* Calm2 group (Calm2, Calml3, Calml5, Calm1, Calml4, Calm3, 122124059 [CALM], 122126861 [CALM]) activates Camkk1/Camkk2 and Hras/Kras/Nras.
* Mapk1/Mapk3 indirectly activates Creb1 group.
* Creb1 group induces expression of Fosb.
* Camkk1/Camkk2 activates Camk4.
* Camk4 activates Creb1 group by phosphorylation.
* Pkia inhibits Prkacb/Prkaca.
* Prkacb/Prkaca activates Ppp1r1b and Grin1 group by phosphorylation.
* Ppp1r1b inhibits Ppp1cc/Ppp1ca/Ppp1cb.
* Ppp1cc/Ppp1ca/Ppp1cb inhibits Grin1 group by dephosphorylation.

[Genes]
* 122110911: amine oxidase [flavin-containing] A [K00274; EC 1.4.3.4]
* Maob (122110938): amine oxidase [flavin-containing] B [K00274; EC 1.4.3.4]
* Th (122102061): tyrosine 3-monooxygenase isoform X1 [K00501; EC 1.14.16.2]
* Camkk1 (122124860): calcium/calmodulin-dependent protein kinase kinase 1 [K00908; EC 2.7.11.17]
* Ddc (122112214): aromatic-L-amino-acid decarboxylase [K01593; EC 4.1.1.28, 4.1.1.105]
* Calm2 (122104536): calmodulin-2 [K02183]
* Calml3 (122113235): calmodulin-like protein 3 [K02183]
* Calml5 (122113280): calmodulin-like protein 5 [K02183]
* Calm1 (122118832): calmodulin-1 [K02183]
* Calml4 (122122996): calmodulin-like protein 4 isoform X1 [K02183]
* 122124059: calmodulin-1-like [K02183]
* Calm3 (122125740): calmodulin-3 [K02183]
* 122126861: calmodulin-like [K02183]
* Hras (122095011): GTPase HRas isoform X1 [K02833]
* Sos1 (122104519): son of sevenless homolog 1 isoform X1 [K03099]
* Sos2 (122106484): son of sevenless homolog 2 [K03099]
* Drd1 (122094999): dopamine receptor D1 [K04144]
* Drd2 (122110332): D(2) dopamine receptor isoform X1 [K04145]
* Adora2a (122095929): adenosine receptor A2a [K04266]
* Adora2b (122103331): adenosine receptor A2b [K04267]
* Prkacb (122104508): cAMP-dependent protein kinase catalytic subunit beta isoform X1 [K04345; EC 2.7.11.11]
* Prkaca (122119798): cAMP-dependent protein kinase catalytic subunit alpha isoform X1 [K04345; EC 2.7.11.11]
* Gng12 (122104327): guanine nucleotide-binding protein G(I)/G(S)/G(O) subunit gamma-12 [K04347]
* Bdnf (122117755): brain-derived neurotrophic factor isoform X1 [K04355]
* Ntrk2 (122122111): BDNF/NT-3 growth factors receptor isoform X1 [K04360; EC 2.7.10.1]
* Grb2 (122128376): growth factor receptor-bound protein 2 isoform X1 [K04364]
* Braf (122105936): serine/threonine-protein kinase B-raf isoform X1 [K04365; EC 2.7.11.1]
* Raf1 (122107826): RAF proto-oncogene serine/threonine-protein kinase isoform X1 [K04366; EC 2.7.11.1]
* Map2k1 (122114391): dual specificity mitogen-activated protein kinase kinase 1 isoform X1 [K04368; EC 2.7.12.2]
* Mapk1 (122095844): mitogen-activated protein kinase 1 [K04371; EC 2.7.11.24]
* Mapk3 (122096287): mitogen-activated protein kinase 3 [K04371; EC 2.7.11.24]
* Atf4 (122123666): cyclic AMP-dependent transcription factor ATF-4 [K04374]
* Atf2 (122120051): LOW QUALITY PROTEIN: cyclic AMP-dependent transcription factor ATF-2 [K04450]
* Gnao1 (122116328): guanine nucleotide-binding protein G(o) subunit alpha isoform X1 [K04534]
* Gnb1 (122127332): guanine nucleotide-binding protein G(I)/G(S)/G(T) subunit beta-1 [K04536]
* Gnb2 (122113749): guanine nucleotide-binding protein G(I)/G(S)/G(T) subunit beta-2 [K04537]
* Gnb4 (122099244): guanine nucleotide-binding protein subunit beta-4 [K04538]
* Gnb5 (122114508): guanine nucleotide-binding protein subunit beta-5 [K04539]
* Gng3 (122105120): guanine nucleotide-binding protein G(I)/G(S)/G(O) subunit gamma-3 [K04540]
* Gng4 (122113060): guanine nucleotide-binding protein G(I)/G(S)/G(O) subunit gamma-4 [K04541]
* Gng5 (122105860): guanine nucleotide-binding protein G(I)/G(S)/G(O) subunit gamma-5 [K04542]
* 122115548: guanine nucleotide-binding protein G(I)/G(S)/G(O) subunit gamma-5-like [K04542]
* 122115891: guanine nucleotide-binding protein G(I)/G(S)/G(O) subunit gamma-5-like [K04542]
* 122122831: guanine nucleotide-binding protein G(I)/G(S)/G(O) subunit gamma-5-like [K04542]
* Gng7 (122099305): guanine nucleotide-binding protein G(I)/G(S)/G(O) subunit gamma-7 [K04543]
* Gng8 (122125901): guanine nucleotide-binding protein G(I)/G(S)/G(O) subunit gamma-8 [K04544]
* 122104437: guanine nucleotide-binding protein G(I)/G(S)/G(O) subunit gamma-10 [K04545]
* 122113091: guanine nucleotide-binding protein G(I)/G(S)/G(O) subunit gamma-10 [K04545]
* Gng10 (122121653): guanine nucleotide-binding protein G(I)/G(S)/G(O) subunit gamma-10 [K04545]
* Gng11 (122111861): guanine nucleotide-binding protein G(I)/G(S)/G(O) subunit gamma-11 [K04546]
* Gng13 (122101888): guanine nucleotide-binding protein G(I)/G(S)/G(O) subunit gamma-13 [K04547]
* Gngt1 (122111933): guanine nucleotide-binding protein G(T) subunit gamma-T1 [K04548]
* Gngt2 (122102139): guanine nucleotide-binding protein G(I)/G(S)/G(O) subunit gamma-T2 [K04549]
* Gnai2 (122095572): guanine nucleotide-binding protein G(i) subunit alpha-2 [K04630]
* Gnai3 (122105366): guanine nucleotide-binding protein G(i) subunit alpha-3 [K04630]
* Gnai1 (122111882): guanine nucleotide-binding protein G(i) subunit alpha-1 [K04630]
* 122124612: guanine nucleotide-binding protein G(s) subunit alpha isoform X1 [K04632]
* 122124614: neuroendocrine secretory protein 55-like [K04632]
* Slc6a3 (122120948): sodium-dependent dopamine transporter [K05036]
* Grin1 (122102555): glutamate receptor ionotropic, NMDA 1 isoform X1 [K05208]
* Grin2a (122123837): glutamate receptor ionotropic, NMDA 2A [K05209]
* Grin2b (122101235): glutamate receptor ionotropic, NMDA 2B [K05210]
* Grin2c (122094969): glutamate receptor ionotropic, NMDA 2C isoform X1 [K05211]
* Grin2d (122125845): glutamate receptor ionotropic, NMDA 2D [K05212]
* Grin3a (122122792): glutamate receptor ionotropic, NMDA 3A [K05213]
* Grin3b (122122701): glutamate receptor ionotropic, NMDA 3B [K05214]
* Npy (122112205): neuropeptide Y [K05232]
* Crh (122096455): corticotropin-releasing hormone [K05256]
* Camk4 (122118075): calcium/calmodulin-dependent protein kinase type IV [K05869; EC 2.7.11.17]
* Creb1 (122107322): cyclic AMP-responsive element-binding protein 1 isoform X1 [K05870]
* Hdac1 (122109561): histone deacetylase 1 [K06067; EC 3.5.1.98]
* Hdac2 (122121563): histone deacetylase 2 [K06067; EC 3.5.1.98]
* Ppp1cc (122098491): serine/threonine-protein phosphatase PP1-gamma catalytic subunit isoform X1 [K06269; EC 3.1.3.16]
* Ppp1ca (122104673): serine/threonine-protein phosphatase PP1-alpha catalytic subunit [K06269; EC 3.1.3.16]
* Ppp1cb (122122432): serine/threonine-protein phosphatase PP1-beta catalytic subunit [K06269; EC 3.1.3.16]
* Shc1 (122109169): SHC-transforming protein 1 isoform X1 [K06279]
* Camkk2 (122098568): calcium/calmodulin-dependent protein kinase kinase 2 isoform X1 [K07359; EC 2.7.11.17]
* Gng2 (122106523): guanine nucleotide-binding protein G(I)/G(S)/G(O) subunit gamma-2 [K07826]
* Kras (122098841): GTPase KRas isoform X1 [K07827]
* Nras (122118367): GTPase NRas [K07828]
* Adcy5 (122097950): adenylate cyclase type 5 [K08045; EC 4.6.1.1]
* Slc18a2 (122115706): synaptic vesicular amine transporter [K08155]
* Slc18a1 (122127176): chromaffin granule amine transporter isoform X1 [K08155]
* Araf (122098764): serine/threonine-protein kinase A-Raf [K08845; EC 2.7.11.1]
* Fosb (122125869): protein fosB isoform X1 [K09029]
* Creb5 (122112193): cyclic AMP-responsive element-binding protein 5 [K09047]
* Creb3l3 (122099328): cyclic AMP-responsive element-binding protein 3-like protein 3 [K09048]
* Creb3l1 (122105011): cyclic AMP-responsive element-binding protein 3-like protein 1 isoform X1 [K09048]
* Creb3l2 (122105949): cyclic AMP-responsive element-binding protein 3-like protein 2 isoform X1 [K09048]
* Creb3l4 (122109534): cyclic AMP-responsive element-binding protein 3-like protein 4 [K09048]
* Creb3 (122122893): cyclic AMP-responsive element-binding protein 3 isoform X1 [K09048]
* Atf6b (122111396): LOW QUALITY PROTEIN: cyclic AMP-dependent transcription factor ATF-6 beta [K09049]
* 122097097: histone H2A.Z-like [K11251]
* 122098950: histone H2A type 3 [K11251]
* 122100912: core histone macro-H2A.1 isoform X1 [K11251]
* 122109300: histone H2A type 2-A [K11251]
* 122109301: histone H2A type 2-A [K11251]
* 122109303: histone H2A type 2-B [K11251]
* 122109304: histone H2A type 2-C [K11251]
* 122110321: histone H2AX [K11251]
* 122111070: histone H2A type 1-D [K11251]
* 122111268: uncharacterized protein LOC122111268 [K11251]
* 122111290: histone H2A-beta, sperm [K11251]
* 122111385: histone H2A type 1-B [K11251]
* 122111453: histone H2A type 1-D [K11251]
* 122111532: histone H2A type 1 [K11251]
* 122111533: histone H2A type 1 [K11251]
* 122111534: histone H2A type 1-C [K11251]
* 122111535: histone H2A type 1-B [K11251]
* 122111536: histone H2A type 1-D-like [K11251]
* 122111537: histone H2A type 1 [K11251]
* 122111538: histone H2A type 1-H [K11251]
* 122111539: histone H2A type 1-H [K11251]
* 122120968: histone H2A-Bbd type 1-like [K11251]
* 122122265: core histone macro-H2A.2 [K11251]
* 122127187: histone H2A.Z [K11251]
* 122128089: histone H2A.V isoform X1 [K11251]
* 122128178: histone H2A-Bbd type 1-like [K11251]
* 122128179: histone H2A-Bbd type 1-like [K11251]
* 122128184: histone H2A-Bbd type 1-like [K11251]
* 122098951: histone H2B type 3-B [K11252]
* 122109305: histone H2B type 2-E [K11252]
* 122109306: histone H2B type 2-E [K11252]
* 122109443: histone H2B type 2-F [K11252]
* 122111350: histone H2B type 1-A [K11252]
* 122111351: histone H2B type 1-C/E/F/G/I [K11252]
* 122111386: histone H2B type 1-B [K11252]
* 122111454: histone H2B type 1-N [K11252]
* 122111540: histone H2B type 1-C/E/F/G/I [K11252]
* 122111541: histone H2B type 1-C/E/F/G/I [K11252]
* 122111542: histone H2B type 1-C/E/F/G/I [K11252]
* 122111543: histone H2B type 1-C/E/F/G/I [K11252]
* 122111544: histone H2B type 1-C/E/F/G/I [K11252]
* 122111545: histone H2B type 1-C/E/F/G/I [K11252]
* 122111546: histone H2B type 1-H [K11252]
* 122111547: histone H2B type 1-C/E/F/G/I-like [K11252]
* 122111550: histone H2B type 1-C/E/F/G/I [K11252]
* 122114930: late histone H2B.L4-like [K11252]
* 122114931: late histone H2B.L4-like [K11252]
* 122117103: histone H2B subacrosomal variant-like [K11252]
* 122094939: histone H3.3A [K11253]
* 122109276: histone H3-like centromeric protein CSE4 [K11253]
* 122109298: histone H3-like [K11253]
* 122111234: histone H3-like centromeric protein CSE4 [K11253]
* 122111387: histone H3-like [K11253]
* 122111388: histone H3.1-like [K11253]
* 122111530: histone H3 [K11253]
* 122111556: histone H3 [K11253]
* 122111557: uncharacterized protein LOC122111557 [K11253]
* 122126781: histone H3.3A [K11253]
* 122101015: histone H4 [K11254]
* 122109307: histone H4 [K11254]
* 122111474: histone H4 [K11254]
* 122111551: histone H4 [K11254]
* 122111552: histone H4 [K11254]
* Hat1 (122120118): histone acetyltransferase type B catalytic subunit isoform X1 [K11303; EC 2.3.1.48]
* Hdac3 (122118211): histone deacetylase 3 [K11404; EC 3.5.1.98]
* 122120682: histone deacetylase 8 isoform X1 [K11405; EC 3.5.1.98]
* Hdac5 (122101775): histone deacetylase 5 isoform X1 [K11406; EC 3.5.1.98]
* Hdac4 (122115662): histone deacetylase 4 isoform X1 [K11406; EC 3.5.1.98]
* Hdac6 (122098772): histone deacetylase 6 isoform X1 [K11407; EC 3.5.1.98]
* Hdac7 (122106248): histone deacetylase 7 isoform X1 [K11408; EC 3.5.1.98]
* Hdac9 (122121555): histone deacetylase 9 [K11409; EC 3.5.1.98]
* Hdac11 (122108242): histone deacetylase 11 isoform X1 [K11418; EC 3.5.1.98]
* Slc29a1 (122101520): equilibrative nucleoside transporter 1 [K15014]
* Slc29a2 (122104923): equilibrative nucleoside transporter 2 [K15014]
* Slc29a3 (122116523): equilibrative nucleoside transporter 3 isoform X1 [K15014]
* Ppp1r1b (122103297): protein phosphatase 1 regulatory subunit 1B [K15494]
* Pdyn (122120157): proenkephalin-B [K15840]
* Pkia (122108667): cAMP-dependent protein kinase inhibitor alpha [K15985]
* Shc2 (122122823): SHC-transforming protein 2 [K17447]
* Shc3 (122113790): SHC-transforming protein 3 [K17448]
* Shc4 (122114464): LOW QUALITY PROTEIN: SHC-transforming protein 4 [K17449]
* Hdac10 (122123638): polyamine deacetylase HDAC10 [K18671; EC 3.5.1.98]
